A KEGG organism pathway
Organism: Microbacterium schleiferi (Prokaryotes > Bacteria > Actinomycetota > Microbacterium)
Projected from a reference pathway through KEGG orthologs, so not all of it need apply to this organism.

## Genes
  IT882_08500: Rne/Rng family ribonuclease [K08300; EC 3.1.26.12]
  eno (IT882_10875): phosphopyruvate hydratase [K01689; EC 4.2.1.11]
  IT882_05760: DEAD/DEAH box helicase [K05592; EC 5.6.2.7]
  recQ (IT882_00795): DNA helicase RecQ [K03654; EC 5.6.2.4]
  rho (IT882_04455): transcription termination factor Rho [K03628]
  dnaK (IT882_15090): molecular chaperone DnaK [K04043]
  groL (IT882_11840): chaperonin GroEL [K04077; EC 5.6.1.7]
  IT882_12050: RNA degradosome polyphosphate kinase [K00937; EC 2.7.4.1]
  ppk2 (IT882_11885): polyphosphate kinase 2 [K22468; EC 2.7.4.34]

The pathway described above: RNA degradation - Microbacterium schleiferi
KEGG pathway msf03018
Class: Genetic Information Processing > Folding, sorting and degradation

The correct processing, quality control and turnover of cellular RNA molecules are critical to many aspects in the expression of genetic information. In eukaryotes, two major pathways of mRNA decay exist and both pathways are initiated by poly(A) shortening of the mRNA. In the 5' to 3' pathway, this is followed by decapping which then permits the 5' to 3' exonucleolytic degradation of transcripts. In the 3' to 5' pathway, the exosome, a large multisubunit complex, plays a key role. The exosome exists in archaeal cells, too. In bacteria, endoribonuclease E, a key enzyme involved in RNA decay and processing, organizes a protein complex called degradosome. RNase E or R interacts with the phosphate-dependent exoribonuclease polynucleotide phosphorylase, DEAD-box helicases, and additional factors in the RNA-degrading complex.
